One subsystem of AGORA2 Frisingicoccus caecimuris DSM 28559, a genome-scale metabolic model of Frisingicoccus caecimuris DSM 28559, version 2.01: 8 reactions and 20 genes.

1. acetoacetyl-CoA reductase reversible
   Acetoacetyl-CoA + H+ + NADPH => (S)-3-hydroxybutanoyl-CoA(4-) + NADP+  (cytosol)
   Genes: Frisingicoccus_caecimuris_DSM_28559__.RAST.CDS.648 or Frisingicoccus_caecimuris_DSM_28559__.RAST.CDS.1059 or Frisingicoccus_caecimuris_DSM_28559__.RAST.CDS.420

2. (S)-3-Hydroxybutanoyl-coa[c] 3-epimerase, EC 5.1.2.3
   (S)-3-hydroxybutanoyl-CoA(4-) <=> (R)-3-hydroxybutanoyl-CoA(4-)  (cytosol)
   Genes: Frisingicoccus_caecimuris_DSM_28559__.RAST.CDS.1880

3. Vinylacetyl-CoA delta3-delta2-isomerase, EC 5.3.3.3
   3-Butenoyl-CoA <=> crotonoyl-CoA(4-)  (cytosol)
   Genes: Frisingicoccus_caecimuris_DSM_28559__.RAST.CDS.1727

4. acyl-CoA dehydrogenase (butanoyl-CoA), EC 1.3.8.1
   crotonoyl-CoA(4-) + H+ + NADH <=> Butanoyl-CoA + NAD+  (cytosol)
   Genes: Frisingicoccus_caecimuris_DSM_28559__.RAST.CDS.429 or Frisingicoccus_caecimuris_DSM_28559__.RAST.CDS.425 or Frisingicoccus_caecimuris_DSM_28559__.RAST.CDS.1878 or Frisingicoccus_caecimuris_DSM_28559__.RAST.CDS.1656 or Frisingicoccus_caecimuris_DSM_28559__.RAST.CDS.1526 or Frisingicoccus_caecimuris_DSM_28559__.RAST.CDS.1516 or Frisingicoccus_caecimuris_DSM_28559__.RAST.CDS.1160

5. Acetyl-CoA:butyrate-CoA transferase, reversible, EC 2.8.3.8
   Acetate + Butanoyl-CoA <=> Acetyl-CoA + Butyrate  (cytosol)
   Genes: (Frisingicoccus_caecimuris_DSM_28559__.RAST.CDS.1152 or Frisingicoccus_caecimuris_DSM_28559__.RAST.CDS.1513 or Frisingicoccus_caecimuris_DSM_28559__.RAST.CDS.1652 or Frisingicoccus_caecimuris_DSM_28559__.RAST.CDS.1882 or Frisingicoccus_caecimuris_DSM_28559__.RAST.CDS.1619 or Frisingicoccus_caecimuris_DSM_28559__.RAST.CDS.427 or Frisingicoccus_caecimuris_DSM_28559__.RAST.CDS.1925) and unknown gene

6. Acetyl-CoA:acetoacetyl-CoA transferase, reversible, EC 2.8.3.8
   Acetoacetyl-CoA + Acetate <=> Acetoacetate + Acetyl-CoA  (cytosol)
   Genes: (Frisingicoccus_caecimuris_DSM_28559__.RAST.CDS.1882 or Frisingicoccus_caecimuris_DSM_28559__.RAST.CDS.427 or Frisingicoccus_caecimuris_DSM_28559__.RAST.CDS.1619 or Frisingicoccus_caecimuris_DSM_28559__.RAST.CDS.1925 or Frisingicoccus_caecimuris_DSM_28559__.RAST.CDS.1152 or Frisingicoccus_caecimuris_DSM_28559__.RAST.CDS.1652 or Frisingicoccus_caecimuris_DSM_28559__.RAST.CDS.1513) and unknown gene

7. acetyl-CoA: 4-hydroxybutanoate CoA transferase, EC 2.8.3.-
   4-Hydroxybutanoate + Acetyl-CoA <=> 4-Hydroxybutyryl-CoA + Acetate  (cytosol)
   Genes: Frisingicoccus_caecimuris_DSM_28559__.RAST.CDS.821

8. 3-hydroxybutyryl-CoA dehydratase, EC 4.2.1.55
   4-Hydroxybutyryl-CoA <=> 3-Butenoyl-CoA + H2O  (cytosol)
   Genes: Frisingicoccus_caecimuris_DSM_28559__.RAST.CDS.1727

Genes: Frisingicoccus_caecimuris_DSM_28559__.RAST.CDS.1727, Frisingicoccus_caecimuris_DSM_28559__.RAST.CDS.1880, Frisingicoccus_caecimuris_DSM_28559__.RAST.CDS.1882, Frisingicoccus_caecimuris_DSM_28559__.RAST.CDS.427, Frisingicoccus_caecimuris_DSM_28559__.RAST.CDS.1619, Frisingicoccus_caecimuris_DSM_28559__.RAST.CDS.1925, Frisingicoccus_caecimuris_DSM_28559__.RAST.CDS.1152, Frisingicoccus_caecimuris_DSM_28559__.RAST.CDS.1652, Frisingicoccus_caecimuris_DSM_28559__.RAST.CDS.1513, Frisingicoccus_caecimuris_DSM_28559__.RAST.CDS.821, Frisingicoccus_caecimuris_DSM_28559__.RAST.CDS.429, Frisingicoccus_caecimuris_DSM_28559__.RAST.CDS.425, Frisingicoccus_caecimuris_DSM_28559__.RAST.CDS.1878, Frisingicoccus_caecimuris_DSM_28559__.RAST.CDS.1656, Frisingicoccus_caecimuris_DSM_28559__.RAST.CDS.1526, Frisingicoccus_caecimuris_DSM_28559__.RAST.CDS.1516, Frisingicoccus_caecimuris_DSM_28559__.RAST.CDS.1160, Frisingicoccus_caecimuris_DSM_28559__.RAST.CDS.648, Frisingicoccus_caecimuris_DSM_28559__.RAST.CDS.1059, Frisingicoccus_caecimuris_DSM_28559__.RAST.CDS.420

Subsystem: Butanoate metabolism